Organism: Finegoldia magna ATCC 29328, genome GCF_000010185.1 (Tissierellia); 3 of 10 orthologous groups of one pathway present.

- ThrA, Homoserine dehydrogenase (COG0460; EC 1.1.1.3): FMG_RS01715 (WP_012290327.1, 393 aa)
  (1) L-homoserine + NAD(+) = L-aspartate 4-semialdehyde + NADH + H(+). (2) L-homoserine + NADP(+) = L-aspartate 4-semialdehyde + NADPH + H(+)
- MetE, Methionine synthase II (cobalamin-independent) (COG0620; EC 2.1.1.14): FMG_RS02065 (WP_012290373.1, 391 aa), FMG_RS06885 (WP_012290979.1, 371 aa)
  5-methyltetrahydropteroyltri-L-glutamate + L-homocysteine = tetrahydropteroyltri-L-glutamate + L-methionine
- MetK, S-adenosylmethionine synthetase (COG0192; EC 2.5.1.6): FMG_RS06110 (WP_002839923.1, 392 aa)
  L-methionine + ATP + H2O = S-adenosyl-L-methionine + phosphate + diphosphate
Not found in this genome: MetA (COG1897), MetC (COG0626), MET2 (COG2021), MET17 (COG2873), MetH1 (COG0646), MetH2 (COG1410), MetK2 (COG1812)

Pathway or system: Methionine biosynthesis.
